L-cysteine biosynthesis in Aurantiacibacter atlanticus

Class: Amino-acid biosynthesis. Proteins placed by automatic annotation (unreviewed entries).

Sub-pathway: L-cysteine from L-serine
Step 2 of 2: cysteine synthase (EC 2.5.1.47). Genes: CP97_09865 (A0A0H4VD46)
  O-acetyl-L-serine + hydrogen sulfide = L-cysteine + acetate [RHEA:14829]
